19 > 1 > 7 > 1 > 1
Solanum tuberosum, MapMan bin assignment (Mercator4 v7, UniTato)

Identifier: 19.1.7.1.1
Parent bin: 19 > 1 > 7 > 1

Genes assigned to this bin (3):
- Soltu.DM.02G011600
- Soltu.DM.06G030400
- Soltu.DM.11G023190
